Propanoyl-CoA degradation in Tepidimonas sediminis

Class: Metabolic intermediate metabolism. Proteins placed by automatic annotation (unreviewed entries).

Sub-pathway: succinyl-CoA from propanoyl-CoA
Step 1 of 3: propionyl-CoA carboxylase (EC 6.4.1.3). Genes: accA1_2 (Tsedi_00353, A0A554WVB6)
  propanoyl-CoA + hydrogencarbonate + ATP = (S)-methylmalonyl-CoA + ADP + phosphate + H(+) [RHEA:23720]
